A KEGG organism pathway
Organism: Prionailurus viverrinus (fishing cat) (Eukaryotes > Animals > Mammals > Carnivora)
The steps and any description are KEGG's general ones. This genome's genes are matched to them by orthology.

Interactions and regulation (reference wiring, genes placed by orthology)
- ELF4/ELF2/ELF1 induces expression of CASP7.
- PRDX2/PRDX4 inhibits XIAP.
- XIAP inhibits CASP7 and TRAF4.
- CASP7 inhibits 125157555 [EGD1], LMNB2/LMNB1, EIF5 and PARP1.
- TRAF4 activates MAP3K5.
- MAP3K5 indirectly activates MAPK8/MAPK10/MAPK9.
- MAPK8/MAPK10/MAPK9 activates JUN by phosphorylation.
- JUN induces expression of DUSP10.
- DUSP10 inhibits MAPK8/MAPK10/MAPK9.
- EIF2AK3 activates ATF4.
- ATF4 inhibits and represses expression of XIAP.
- HTRA2 inhibits XIAP.
- CASP8 activates CASP7.
- EGFR activates KRAS.
- KRAS activates BRAF.
- BRAF activates MAPK1/MAPK3.
- The complex of STK3 + SAV1 + LATS2/LATS1 inhibits and represses expression of XIAP.
- ATM activates TP63.
- ATR activates TP63.
- TRAF6 activates the complex of TAB2 + MAP3K7.
- MAP3K7 activates MAP2K7 by phosphorylation.
- MAP2K7 activates MAPK8/MAPK10/MAPK9 by phosphorylation.

Genes
- 125157555: transcription factor BTF3-like isoform X1 [K01527]
- APAF1 (125170378): apoptotic protease-activating factor 1 isoform X1 [K02084]
- BOK (125158942): Bcl-2-related ovarian killer protein [K02561]
- TRAF6 (125177111): TNF receptor-associated factor 6 [K03175; EC 2.3.2.27]
- EIF5 (125167956): translation initiation factor 5 [K03262]
- PRDX2 (125155673): peroxiredoxin-2 [K03386; EC 1.11.1.24]
- PRDX4 (125157280): peroxiredoxin-4 isoform X1 [K03386; EC 1.11.1.24]
- EGFR (125160878): epidermal growth factor receptor isoform X1 [K04361; EC 2.7.10.1]
- BRAF (125152888): serine/threonine-protein kinase B-raf isoform X1 [K04365; EC 2.7.11.1]
- MAPK1 (125149069): mitogen-activated protein kinase 1 [K04371; EC 2.7.11.24]
- MAPK3 (125154521): mitogen-activated protein kinase 3 isoform X1 [K04371; EC 2.7.11.24]
- ATF4 (125169892): cyclic AMP-dependent transcription factor ATF-4 [K04374]
- CASP7 (125147717): caspase-7 [K04397; EC 3.4.22.60]
- CASP8 (125172184): caspase-8 [K04398; EC 3.4.22.61]
- TAB2 (125165360): TGF-beta-activated kinase 1 and MAP3K7-binding protein 2 [K04404]
- STK3 (125156405): LOW QUALITY PROTEIN: serine/threonine-protein kinase 3 [K04412]
- MAP3K5 (125165204): mitogen-activated protein kinase kinase kinase 5 isoform X1 [K04426; EC 2.7.11.25]
- MAP3K7 (125165644): mitogen-activated protein kinase kinase kinase 7 isoform X1 [K04427; EC 2.7.11.25]
- MAP2K7 (125160526): dual specificity mitogen-activated protein kinase kinase 7 isoform X1 [K04431; EC 2.7.12.2]
- MAPK8 (125148372): mitogen-activated protein kinase 8 isoform X1 [K04440; EC 2.7.11.24]
- MAPK10 (125164491): mitogen-activated protein kinase 10 isoform X1 [K04440; EC 2.7.11.24]
- MAPK9 (125167460): mitogen-activated protein kinase 9 isoform X1 [K04440; EC 2.7.11.24]
- JUN (125173215): transcription factor Jun [K04448]
- XIAP (125157223): E3 ubiquitin-protein ligase XIAP [K04725; EC 2.3.2.27]
- AIFM1 (125157527): apoptosis-inducing factor 1 [K04727; EC 1.-.-.-]
- ATM (125176182): serine-protein kinase ATM isoform X1 [K04728; EC 2.7.11.1]
- TSPO2 (125166633): translocator protein 2 isoform X1 [K05770]
- TSPO (125170408): translocator protein [K05770]
- MFN2 (125172897): mitofusin 2 [K06030; EC 3.6.5.-]
- ATR (125174791): serine/threonine-protein kinase ATR isoform X1 [K06640; EC 2.7.11.1]
- LMNB2 (125154701): lamin B [K07611]
- LMNB1 (125171653): lamin B [K07611]
- KRAS (125170295): GTPase KRas [K07827]
- RHOT1 (125151390): mitochondrial Rho GTPase 1 [K07870; EC 3.6.5.-]
- HTRA2 (125161606): serine protease HTRA2, mitochondrial isoform X1 [K08669; EC 3.4.21.108]
- 125150988: cytochrome c-like [K08738]
- 125161133: cytochrome c [K08738]
- 125169849: cytochrome c-like [K08738]
- 125170217: cytochrome c-like isoform X1 [K08738]
- 125171605: cytochrome c, testis-specific-like [K08738]
- 125175154: cytochrome c-like [K08738]
- LATS2 (125163479): serine/threonine-protein kinase LATS2 [K08791; EC 2.7.11.1]
- LATS1 (125165912): serine/threonine-protein kinase LATS1 isoform X1 [K08791; EC 2.7.11.1]
- EIF2AK3 (125162177): eukaryotic translation initiation factor 2-alpha kinase 3 [K08860; EC 2.7.11.1]
- ELF4 (125156896): ETS-related transcription factor Elf-4 isoform X1 [K09428]
- ELF2 (125163478): ETS-related transcription factor Elf-2 isoform X1 [K09428]
- ELF1 (125171126): ETS-related transcription factor Elf-1 isoform X1 [K09428]
- TRAF4 (125151850): TNF receptor-associated factor 4 isoform X1 [K09848]
- TP63 (125175384): tumor protein 63 isoform X1 [K10149]
- BIRC6 (125161701): baculoviral IAP repeat-containing protein 6 (apollon) [K10586; EC 2.3.2.23]
- SAV1 (125167518): scaffold protein salvador [K16686]
- DNM1L (125169888): dynamin-1-like protein isoform X1 [K17065; EC 3.6.5.5]
- DUSP10 (125155788): dual specificity protein phosphatase 10 [K20216; EC 3.1.3.16, 3.1.3.48]
- PARP1 (125159613): poly [ADP-ribose] polymerase 1 isoform X1 [K24070; EC 2.4.2.30]

Name of this pathway: Apoptosis - fly - Prionailurus viverrinus (fishing cat)
KEGG pathway pviv04214
Class: Cellular Processes > Cell growth and death

Apoptosis, or programmed cell death, is a critical factor in homeostasis in all multicellular organisms, playing a crucial role in removing excess unwanted cells without stimulation of an immune response. Caspases are the central components of the apoptotic response. In Drosophila, Dark promotes activation of the initiator caspase Dronc. Drosophila inhibitor of apoptosis protein 1 (DIAP1) inhibits Dronc and the effector caspases Drice and Dcp-1. RHG family proteins such as Rpr, Hid, Grim, Sickle, and Jafrac-2 promote cell death, in part by disrupting DIAP1's ability to inhibit caspase activity. Proapoptotic proteins such as caspases and RHG proteins are regulated through multiple pathways. The Drosophila steroid hormone ecdysone mediates cell death by controling the up-regulation of a number of proapoptotic genes. Cytotoxic stress such as DNA damage can activate P53, which in turn induces the expression of RHG genes. Eiger can initiate cell death through an IAP-sensitive cell death pathway via JNK signaling. Hid, a member of the RHG family, is negatively regulated by the epidermal growth factor (EGF) receptor-dependent survival signaling and positively regulated by the tumor suppressors Hippo, Salvador, and Warts.
